Protoheme biosynthesis in Microbacterium testaceum

Class: Porphyrin-containing compound metabolism. Proteins placed by automatic annotation (unreviewed entries).

Member: coproporphyrinogen III oxidase (coproporphyrin-forming) (EC 1.3.3.15). Genes: hemG (DC432_03245, A0A2T7WX99), MTE01_30970 (A0A4Y3QPR7)
  coproporphyrinogen III + 3 O2 = coproporphyrin III + 3 H2O2 [RHEA:43436]
Member: coproporphyrin ferrochelatase (EC 4.99.1.9). Genes: cpfC (DC432_06320, A0A2T7WN91), hemH (MTE01_24390, A0A4Y3QMJ6)
  Fe-coproporphyrin III + 2 H(+) = coproporphyrin III + Fe(2+) [RHEA:49572]
